Organism: Leptospira neocaledonica. Proteins placed by automatic annotation (unreviewed entries).

Other members. Genes: CH365_01345 (A0A2N0A3U1)

Pathway: GMP biosynthesis (purine metabolism) in Leptospira neocaledonica.
